1,4-dihydroxy-2-naphthoate biosynthesis in Corynebacterium maris DSM 45190

Class: Quinol/quinone metabolism. Proteins placed by automatic annotation (unreviewed entries).

Sub-pathway: 1,4-dihydroxy-2-naphthoate from chorismate
Step 2 of 7: 2-succinyl-5-enolpyruvyl-6-hydroxy-3-cyclohexene-1-carboxylic-acid synthase (EC 2.2.1.9). Genes: menD (B841_02285, S5T085)
  isochorismate + 2-oxoglutarate + H(+) = 5-enolpyruvoyl-6-hydroxy-2-succinyl-cyclohex-3-ene-1-carboxylate + CO2 [RHEA:25593]
Step 6 of 7: 1,4-dihydroxy-2-naphthoyl-CoA synthase (EC 4.1.3.36). Genes: menB (B841_02250, S5TGY5)
  2-succinylbenzoyl-CoA + H(+) = 1,4-dihydroxy-2-naphthoyl-CoA + H2O [RHEA:26562]
